N-acetylneuraminate degradation in Oribacterium sinus F0268

Class: Amino-sugar metabolism. Proteins placed by automatic annotation (unreviewed entries).

Sub-pathway: D-fructose 6-phosphate from N-acetylneuraminate
Step 3 of 5: N-acylglucosamine-6-phosphate 2-epimerase (EC 5.1.3.9). Genes: nanE (HMPREF6123_1634, C2KYR5)
  an N-acyl-D-glucosamine 6-phosphate = an N-acyl-D-mannosamine 6-phosphate [RHEA:23932]
Step 5 of 5: glucosamine-6-phosphate deaminase (EC 3.5.99.6). Genes: nagB (HMPREF6123_1044, C2KX25)
  alpha-D-glucosamine 6-phosphate + H2O = beta-D-fructose 6-phosphate + NH4(+) [RHEA:12172]
